Pyruvate fermentation in Thermohalobacter berrensis

Class: Fermentation. Proteins placed by automatic annotation (unreviewed entries).

Sub-pathway: formate from pyruvate
Step 1 of 1: formate C-acetyltransferase (EC 2.3.1.54). Genes: BET03_05535 (A0A419SWC5)
  formate + acetyl-CoA = pyruvate + CoA [RHEA:11844]
